Glutathione metabolism - Burkholderia pseudomultivorans
KEGG pathway bpsl00480
Organism: Burkholderia pseudomultivorans (Prokaryotes > Bacteria > Betaproteobacteria > Burkholderia)
The steps and any description are KEGG's general ones. This genome's genes are matched to them by orthology.
Class: Metabolism > Metabolism of other amino acids

## Glutathione biosynthesis, glutamate => glutathione (module M00118, complete in this genome)
(1) L-Glutamate => gamma-L-Glutamyl-L-cysteine. ATP + L-Glutamate + L-Cysteine <=> ADP + Orthophosphate + gamma-L-Glutamyl-L-cysteine (R00894, EC 6.3.2.2). Catalysed by glutamate---cysteine ligase: WS57_33075, WS57_34605; glutamate---cysteine ligase / carboxylate-amine ligase: WS57_13335.
(2) gamma-L-Glutamyl-L-cysteine => Glutathione. ATP + gamma-L-Glutamyl-L-cysteine + Glycine <=> ADP + Orthophosphate + Glutathione (R00497, EC 6.3.2.3). Catalysed by glutathione synthase: WS57_33070.

## Further reactions
  5-Oxoproline => L-Glutamate. ATP + 5-Oxoproline + 2 H2O <=> ADP + Orthophosphate + L-Glutamate (R00251, EC 3.5.2.9). Catalysed by 5-oxoprolinase (ATP-hydrolysing): WS57_10960; 5-oxoprolinase (ATP-hydrolysing) subunit A: WS57_33445, WS57_33990; 5-oxoprolinase (ATP-hydrolysing) subunit B: WS57_33980; 5-oxoprolinase (ATP-hydrolysing) subunit C: WS57_33985.
  NADPH + Glutathione disulfide => NADP+ + Glutathione. 2 Glutathione + NADP+ <=> Glutathione disulfide + NADPH + H+ (R00115, EC 1.8.1.7). Catalysed by glutathione reductase (NADPH): WS57_33820.
  Glutathione => Glutathione disulfide. Hydrogen peroxide + 2 Glutathione <=> Glutathione disulfide + 2 H2O (R00274, EC 1.11.1.9). Catalysed by glutathione peroxidase: WS57_28725.
  Glutathione => Cys-Gly + L-Glutamate. Glutathione + H2O <=> Cys-Gly + L-Glutamate (R00494, EC 3.4.19.13). Catalysed by gamma-glutamyltranspeptidase / glutathione hydrolase: WS57_07480, WS57_15150, WS57_16055, WS57_33160.
  Cys-Gly => Glycine + L-Cysteine. Cys-Gly + H2O <=> L-Cysteine + Glycine (R00899, EC 3.4.11.1, 3.4.11.2). Catalysed by leucyl aminopeptidase: WS57_31075; aminopeptidase N: WS57_19895, pepN (WS57_22625).
  Glutathione + L-Amino acid => (5-L-Glutamyl)-L-amino acid + Cys-Gly. Glutathione + L-Amino acid <=> Cys-Gly + (5-L-Glutamyl)-L-amino acid (R01262, EC 2.3.2.2). Catalysed by gamma-glutamyltranspeptidase / glutathione hydrolase: WS57_07480, WS57_15150, WS57_16055, WS57_33160.
  RX + Glutathione => R-S-Glutathione. RX + Glutathione <=> Halide + R-S-Glutathione (R03522, EC 2.5.1.18). Catalysed by glutathione S-transferase: WS57_01005, WS57_01085, WS57_08610, WS57_08885, WS57_09665, WS57_10120, WS57_10170, WS57_10445, WS57_10895, WS57_18325, WS57_29930, WS57_33500, WS57_33550, WS57_33955.
  R-S-Glutathione => R-S-Cysteinylglycine + L-Glutamate. R-S-Glutathione + H2O <=> R-S-Cysteinylglycine + L-Glutamate (R03916, EC 2.3.2.2). Catalysed by gamma-glutamyltranspeptidase / glutathione hydrolase: WS57_07480, WS57_15150, WS57_16055, WS57_33160.
  R-S-Cysteinylglycine => S-Substituted L-cysteine + Glycine. R-S-Cysteinylglycine + H2O <=> S-Substituted L-cysteine + Glycine (R04951, EC 3.4.11.1, 3.4.11.2). Catalysed by leucyl aminopeptidase: WS57_31075; aminopeptidase N: WS57_19895, pepN.
  Glutathione <=> Cys-Gly + 5-Oxoproline (R11861, EC 4.3.2.7). Catalysed by glutathione-specific gamma-glutamylcyclotransferase: WS57_32225.
  Glutathione => Glutathione disulfide. 2 Glutathione + ROOH <=> Glutathione disulfide + H2O + ROH (R12578, EC 1.11.1.27). Catalysed by glutaredoxin/glutathione-dependent peroxiredoxin: WS57_20280.
  NADP+ => NADPH. Isocitrate + NADP+ <=> 2-Oxoglutarate + CO2 + NADPH + H+ (R00267, EC 1.1.1.42). Catalysed by isocitrate dehydrogenase: WS57_31410, WS57_31415.
  NADP+ => NADPH. 6-Phospho-D-gluconate + NADP+ <=> D-Ribulose 5-phosphate + CO2 + NADPH + H+ (R01528, EC 1.1.1.44). Catalysed by 6-phosphogluconate dehydrogenase: WS57_09090.
  NADP+ => NADPH. beta-D-Glucose 6-phosphate + NADP+ <=> D-Glucono-1,5-lactone 6-phosphate + NADPH + H+ (R02736, EC 1.1.1.363, 1.1.1.49). Catalysed by glucose-6-phosphate 1-dehydrogenase: WS57_01225, WS57_22335.
  Putrescine => Spermidine. S-Adenosylmethioninamine + Putrescine <=> 5'-Methylthioadenosine + Spermidine (R01920, EC 2.5.1.16). Catalysed by spermidine synthase: WS57_15925, WS57_20620.
  Cadaverine => Aminopropylcadaverine. S-Adenosylmethioninamine + Cadaverine <=> 5'-Methylthioadenosine + Aminopropylcadaverine (R08359, EC 2.5.1.16). Catalysed by spermidine synthase: WS57_15925, WS57_20620.

## Modules complete in this genome
  Glutathione biosynthesis, glutamate => glutathione (M00118)
